MapMan bin: Protein homeostasis > ubiquitin-proteasome system > N-degron pathways > Pro/N-degron pathway > GID ubiquitination complex > component GID7
Species: Marchantia polymorpha
Database: MapMan bin assignment (PLAZA 5.0)
Identifier: 19.2.1.3.1.7
Parent bin: Protein homeostasis > ubiquitin-proteasome system > N-degron pathways > Pro/N-degron pathway > GID ubiquitination complex

Genes assigned to this bin (1):
- Mapoly0005s0175
